A KEGG organism pathway
Organism: Cylindrospermum stagnale (Prokaryotes > Bacteria > Cyanobacteriota > Cylindrospermum)
Genes are placed on KEGG's reference pathway by orthology. The organism may not use every step.

[Reaction sequence 1]
Step 1: L-Aspartate => Iminoaspartate. L-Aspartate + Oxygen <=> Iminoaspartate + Hydrogen peroxide (R00481, EC 1.4.3.16). Catalysed by L-aspartate oxidase: Cylst_1379.
Step 2: Iminoaspartate => Quinolinate. Quinolinate + 2 H2O + Orthophosphate <=> Iminoaspartate + Glycerone phosphate (R04292, EC 2.5.1.72). Catalysed by quinolinate synthase: Cylst_1771.
Step 3: Quinolinate => Nicotinate D-ribonucleotide. Nicotinate D-ribonucleotide + Diphosphate + CO2 <=> Quinolinate + 5-Phospho-alpha-D-ribose 1-diphosphate (R03348, EC 2.4.2.19). Catalysed by nicotinate-nucleotide pyrophosphorylase (carboxylating): Cylst_0269.
Step 4: Nicotinate D-ribonucleotide <=> Deamino-NAD+. ATP + Nicotinate D-ribonucleotide <=> Diphosphate + Deamino-NAD+ (R03005, EC 2.7.7.18). Catalysed by nicotinate-nucleotide adenylyltransferase: Cylst_5375, Cylst_6017.
Step 5: Deamino-NAD+ => NAD+. ATP + Deamino-NAD+ + L-Glutamine + H2O <=> AMP + Diphosphate + NAD+ + L-Glutamate (R00257, EC 6.3.5.1). Catalysed by NAD+ synthase (glutamine-hydrolysing): Cylst_6019.

[Further reactions]
* Succinate semialdehyde => Succinate. Succinate semialdehyde + NAD+ + H2O <=> Succinate + NADH + H+ (R00713, EC 1.2.1.16). Catalysed by succinate-semialdehyde dehydrogenase / glutarate-semialdehyde dehydrogenase: Cylst_0283.
* Succinate semialdehyde => Succinate. Succinate semialdehyde + NADP+ + H2O <=> Succinate + NADPH + H+ (R00714, EC 1.2.1.16, 1.2.1.79). Catalysed by succinate-semialdehyde dehydrogenase / glutarate-semialdehyde dehydrogenase: Cylst_0283.
* Nicotinate D-ribonucleotide <=> Nicotinate. Nicotinate D-ribonucleotide + Diphosphate + ADP + Orthophosphate <=> Nicotinate + 5-Phospho-alpha-D-ribose 1-diphosphate + ATP + H2O + H+ (R01724, EC 6.3.4.21). Catalysed by nicotinate phosphoribosyltransferase: Cylst_6016.
* Nicotinate D-ribonucleotide => Nicotinate D-ribonucleoside. Nicotinate D-ribonucleotide + H2O <=> Nicotinate D-ribonucleoside + Orthophosphate (R03346, EC 3.1.3.5). Catalysed by 5'/3'-nucleotidase: Cylst_0160, Cylst_2080.
* Nicotinamide D-ribonucleotide <=> NAD+. ATP + Nicotinamide D-ribonucleotide <=> Diphosphate + NAD+ (R00137, EC 2.7.7.18). Catalysed by nicotinate-nucleotide adenylyltransferase: Cylst_5375, Cylst_6017.
* NAD+ => NADP+. ATP + NAD+ <=> ADP + NADP+ (R00104, EC 2.7.1.23). Catalysed by NAD+ kinase: Cylst_1955, Cylst_4151.
* NAD+ <=> NADP+. NADPH + NAD+ + H+ <=> NADP+ + NADH + H+ (R13176, EC 7.1.1.1). Catalysed by proton-translocating NAD(P)+ transhydrogenase subunit alpha: Cylst_3721, Cylst_3722; proton-translocating NAD(P)+ transhydrogenase subunit beta: Cylst_3723.
* Nicotinamide D-ribonucleotide => Nicotinamide-beta-riboside. Nicotinamide D-ribonucleotide + H2O <=> Nicotinamide-beta-riboside + Orthophosphate (R02323, EC 3.1.3.5). Catalysed by 5'/3'-nucleotidase: Cylst_0160, Cylst_2080.

This pathway is Nicotinate and nicotinamide metabolism - Cylindrospermum stagnale.
KEGG pathway csg00760
Class: Metabolism > Metabolism of cofactors and vitamins

[Modules complete in this genome]
* NAD biosynthesis, aspartate => quinolinate => NAD (M00115)
